Pathway: Chloroalkane and chloroalkene degradation - Nocardia sp. CS682
KEGG pathway noz00625
Organism: Nocardia sp. CS682 (Prokaryotes > Bacteria > Actinomycetota > Nocardia)
The steps and any description are KEGG's general ones. This genome's genes are matched to them by orthology.
Class: Metabolism > Xenobiotics biodegradation and metabolism

[Reactions]
1,2-Dichloroethane => 2-Chloroethanol. 1,2-Dichloroethane + H2O <=> 2-Chloroethanol + Hydrochloric acid (R05284, EC 3.8.1.5). Catalysed by haloalkane dehalogenase: DMB37_00515, DMB37_27530.
Chloroacetaldehyde => Chloroacetic acid. Chloroacetaldehyde + NAD+ + H2O <=> Chloroacetic acid + NADH + H+ (R05286, EC 1.2.1.3). Catalysed by aldehyde dehydrogenase (NAD+): DMB37_00275, DMB37_19735.
Chloroacetic acid => Glycolate. Chloroacetic acid + H2O <=> Glycolate + Hydrochloric acid (R05287, EC 3.8.1.3). Catalysed by haloacetate dehalogenase: DMB37_01465, DMB37_24875.
trans-1,3-Dichloropropene => trans-3-Chloro-2-propene-1-ol. trans-1,3-Dichloropropene + H2O <=> trans-3-Chloro-2-propene-1-ol + Hydrochloric acid (R05367, EC 3.8.1.5). Catalysed by haloalkane dehalogenase: DMB37_00515, DMB37_27530.
trans-3-Chloro-2-propene-1-ol => trans-3-Chloroallyl aldehyde. trans-3-Chloro-2-propene-1-ol + NAD+ <=> trans-3-Chloroallyl aldehyde + NADH + H+ (R05233, EC 1.1.1.1). Catalysed by S-(hydroxymethyl)glutathione dehydrogenase / alcohol dehydrogenase: DMB37_31245; alcohol dehydrogenase, propanol-preferring: DMB37_13060, DMB37_35865, DMB37_39305.
trans-3-Chloroallyl aldehyde => trans-3-Chloroacrylic acid. trans-3-Chloroallyl aldehyde + H2O <=> trans-3-Chloroacrylic acid + 2 H+ (R05237, EC 1.2.1.3). Catalysed by aldehyde dehydrogenase (NAD+): DMB37_00275, DMB37_19735.
cis-1,3-Dichloropropene => cis-3-Chloro-2-propene-1-ol. cis-1,3-Dichloropropene + H2O <=> cis-3-Chloro-2-propene-1-ol + Hydrochloric acid (R05368, EC 3.8.1.5). Catalysed by haloalkane dehalogenase: DMB37_00515, DMB37_27530.
cis-3-Chloro-2-propene-1-ol => cis-3-Chloroallyl aldehyde. cis-3-Chloro-2-propene-1-ol + NAD+ <=> cis-3-Chloroallyl aldehyde + NADH + H+ (R05234, EC 1.1.1.1). Catalysed by S-(hydroxymethyl)glutathione dehydrogenase / alcohol dehydrogenase: DMB37_31245; alcohol dehydrogenase, propanol-preferring: DMB37_13060, DMB37_35865, DMB37_39305.
cis-3-Chloroallyl aldehyde => cis-3-Chloroacrylic acid. cis-3-Chloroallyl aldehyde + H2O <=> cis-3-Chloroacrylic acid + 2 H+ (R05238, EC 1.2.1.3). Catalysed by aldehyde dehydrogenase (NAD+): DMB37_00275, DMB37_19735.
